Organism: Botrytis porri. Proteins placed by automatic annotation (unreviewed entries).

Member: nitrite reductase [NAD(P)H] (EC 1.7.1.4); nitrite reductase (NADH) (EC 1.7.1.15). Genes: BPOR_0260g00030 (A0A4Z1KLQ6)
  NH4(+) + 3 NAD(+) + 2 H2O = nitrite + 3 NADH + 5 H(+) [RHEA:24628]
  NH4(+) + 3 NADP(+) + 2 H2O = nitrite + 3 NADPH + 5 H(+) [RHEA:24632]

Pathway: nitrate reduction (assimilation) (nitrogen metabolism) in Botrytis porri.
